Pathway: Propanoate metabolism - Salinivibrio sp. YCSC6
KEGG pathway saly00640
Organism: Salinivibrio sp. YCSC6 (Prokaryotes > Bacteria > other Gammaproteobacteria > Salinivibrio)
Genes are placed on KEGG's reference pathway by orthology. The organism may not use every step.
Class: Metabolism > Carbohydrate metabolism

## Reactions
* Propenoyl-CoA <=> 3-Hydroxypropionyl-CoA. 3-Hydroxypropionyl-CoA <=> Propenoyl-CoA + H2O (R03045, EC 4.2.1.17). Catalysed by 3-hydroxyacyl-CoA dehydrogenase / enoyl-CoA hydratase / 3-hydroxybutyryl-CoA epimerase: fadJ (E8E00_03270); 3-hydroxyacyl-CoA dehydrogenase / enoyl-CoA hydratase / 3-hydroxybutyryl-CoA epimerase / enoyl-CoA isomerase: fadB (E8E00_00085).
* Oxaloacetate + Propanoyl-CoA <=> 2-Methylcitrate. 2-Methylcitrate + CoA <=> Propanoyl-CoA + Oxaloacetate + H2O (R00931, EC 2.3.3.5). Catalysed by 2-methylcitrate synthase: prpC (E8E00_07650).
* 2-Methylcitrate => (Z)-But-2-ene-1,2,3-tricarboxylate. 2-Methylcitrate <=> (Z)-But-2-ene-1,2,3-tricarboxylate + H2O (R04424, EC 4.2.1.79). Catalysed by 2-methylcitrate dehydratase: E8E00_07645.
* (Z)-But-2-ene-1,2,3-tricarboxylate <=> (2S,3R)-3-Hydroxybutane-1,2,3-tricarboxylate. (2S,3R)-3-Hydroxybutane-1,2,3-tricarboxylate <=> (Z)-But-2-ene-1,2,3-tricarboxylate + H2O (R04425, EC 4.2.1.99). Catalysed by aconitate hydratase 2 / 2-methylisocitrate dehydratase: acnB (E8E00_11320).
* (2S,3R)-3-Hydroxybutane-1,2,3-tricarboxylate <=> Succinate. (2S,3R)-3-Hydroxybutane-1,2,3-tricarboxylate <=> Pyruvate + Succinate (R00409, EC 4.1.3.30). Catalysed by methylisocitrate lyase: prpB (E8E00_07655).
* Propanoyl-CoA <=> Propionyladenylate. Propionyladenylate + CoA <=> AMP + Propanoyl-CoA (R00926, EC 6.2.1.1, 6.2.1.17). Catalysed by acetyl-CoA synthetase: acs (E8E00_00745); propionyl-CoA synthetase: E8E00_07640.
* Propionyladenylate <=> Propanoate. ATP + Propanoate <=> Diphosphate + Propionyladenylate (R01354, EC 6.2.1.1, 6.2.1.17). Catalysed by acetyl-CoA synthetase: acs; propionyl-CoA synthetase: E8E00_07640.
* Propanoyl phosphate <=> Propanoyl-CoA. Propanoyl-CoA + Orthophosphate <=> Propanoyl phosphate + CoA (R00921, EC 2.3.1.8). Catalysed by phosphate acetyltransferase: E8E00_15625; phosphate acetyltransferase: E8E00_09300.
* 2-Oxobutanoate <=> Propanoyl-CoA. 2-Oxobutanoate + CoA <=> Propanoyl-CoA + Formate (R06987, EC 2.3.1.54). Catalysed by formate C-acetyltransferase: pflB (E8E00_09240).
* Enzyme N6-(dihydrolipoyl)lysine => Enzyme N6-(lipoyl)lysine. Enzyme N6-(dihydrolipoyl)lysine + NAD+ <=> Enzyme N6-(lipoyl)lysine + NADH + H+ (R07618, EC 1.8.1.4). Catalysed by dihydrolipoyl dehydrogenase: lpdA (E8E00_11340), E8E00_12445.
* Propanoate <=> Propanoyl phosphate. ATP + Propanoate <=> ADP + Propanoyl phosphate (R01353, EC 2.7.2.1). Catalysed by acetate kinase: E8E00_15620, E8E00_09295, E8E00_15085.
* Propenoyl-CoA => Propanoyl-CoA. Propanoyl-CoA + NADP+ <=> Propenoyl-CoA + NADPH + H+ (R00919, EC 1.3.1.-). Catalysed by acrylyl-CoA reductase (NADPH): E8E00_00075.
* Acetyl-CoA => Malonyl-CoA. ATP + Acetyl-CoA + HCO3- <=> ADP + Orthophosphate + Malonyl-CoA (R00742, EC 6.4.1.2). Catalysed by acetyl-CoA carboxylase, biotin carboxylase subunit: accC (E8E00_00730); acetyl-CoA carboxylase carboxyl transferase subunit alpha: accA (E8E00_10170); acetyl-CoA carboxylase carboxyl transferase subunit beta: E8E00_03345; acetyl-CoA carboxylase biotin carboxyl carrier protein: E8E00_00735.
* Succinate <=> Succinyl-CoA. ATP + Succinate + CoA <=> ADP + Orthophosphate + Succinyl-CoA (R00405, EC 6.2.1.5). Catalysed by succinyl-CoA synthetase alpha subunit: sucD (E8E00_08720); succinyl-CoA synthetase beta subunit: sucC (E8E00_08725).
* Glycerone phosphate => Methylglyoxal. Glycerone phosphate <=> Methylglyoxal + Orthophosphate (R01016, EC 4.2.3.3). Catalysed by methylglyoxal synthase: E8E00_07685.
* Methylglyoxal => Hydroxyacetone. Methylglyoxal + NADPH + H+ <=> Hydroxyacetone + NADP+ (R02528, EC 1.1.1.-). Catalysed by NADP-dependent alcohol dehydrogenase: E8E00_14760.
* Hydroxyacetone => Propane-1,2-diol. Propane-1,2-diol + NAD+ <=> Hydroxyacetone + NADH + H+ (R10717, EC 1.1.1.6). Catalysed by glycerol dehydrogenase: E8E00_07810.
* (S)-Lactaldehyde <=> Methylglyoxal. (S)-Lactaldehyde + NAD+ <=> Methylglyoxal + NADH + H+ (R10715, EC 1.1.1.6). Catalysed by glycerol dehydrogenase: E8E00_07810.

## Compounds on the reference map, across all species
Acetyl-CoA; Succinate; Thiamin diphosphate; Malonyl-CoA; Succinyl-CoA; beta-Alanine; Propanoyl-CoA; 2-Oxobutanoate; Glycerone phosphate; Propanoate; (S)-Lactate; 3-Oxopropanoate; (S)-Lactaldehyde; Propanal; Acrylic acid; Methylglyoxal; Propane-1,2-diol; (S)-Methylmalonyl-CoA; Propynoate; Lactoyl-CoA; Propenoyl-CoA; 3-Hydroxypropanoate; (R)-Methylmalonyl-CoA; Methylmalonate; 2-Methylcitrate; beta-Alanyl-CoA; Propanoyl phosphate; (Z)-But-2-ene-1,2,3-tricarboxylate; (2S,3R)-3-Hydroxybutane-1,2,3-tricarboxylate; Hydroxyacetone; 3-Hydroxypropionyl-CoA; Propane-1-ol; Propionyladenylate; 2-Hydroxybutanoic acid; 3-Oxopropionyl-CoA; (S)-Methylmalonate semialdehyde; Enzyme N6-(lipoyl)lysine; Enzyme N6-(dihydrolipoyl)lysine; 2-(alpha-Hydroxypropyl)thiamine diphosphate; Enzyme N6-(S-propyldihydrolipoyl)lysine; 2-Methyl-trans-aconitate

## Modules complete in this genome
* Methylcitrate cycle (M00982)

## Related pathways
* Glycolysis / Gluconeogenesis; Citrate cycle (TCA cycle); Glycine, serine and threonine metabolism; Cysteine and methionine metabolism; Valine, leucine and isoleucine degradation; beta-Alanine metabolism; Pyruvate metabolism; C5-Branched dibasic acid metabolism; Pantothenate and CoA biosynthesis
